Organism: Sinocyclocheilus grahami. Proteins placed by automatic annotation (unreviewed entries).

Sub-pathway: dTMP from thymine
Step 1 of 2: thymidine phosphorylase (EC 2.4.2.4); pyrimidine-nucleoside phosphorylase (EC 2.4.2.2). Genes: tymp (A0A672RJY9)
  thymidine + phosphate = 2-deoxy-alpha-D-ribose 1-phosphate + thymine [RHEA:16037]

Pathway: dTMP biosynthesis via salvage pathway (pyrimidine metabolism) in Sinocyclocheilus grahami.
